Galactose metabolism - Acinetobacter chenhuanii
KEGG pathway achu00052
Organism: Acinetobacter chenhuanii (Prokaryotes > Bacteria > other Gammaproteobacteria > Acinetobacter)
Projected from a reference pathway through KEGG orthologs, so not all of it need apply to this organism.
Only part of this genome's gene assignments is listed here.
Class: Metabolism > Carbohydrate metabolism

Reactions
UDP-alpha-D-galactose <=> UDP-glucose. UDP-glucose <=> UDP-alpha-D-galactose (R00291, EC 5.1.3.2). Catalysed by UDP-glucose 4-epimerase: galE (ABLB96_03060), galE (ABLB96_10025).
D-Glucose 1-phosphate <=> UDP-glucose. UTP + D-Glucose 1-phosphate <=> Diphosphate + UDP-glucose (R00289, EC 2.7.7.9). Catalysed by UTP--glucose-1-phosphate uridylyltransferase: galU (ABLB96_03045).
